Citrobacter meridianamericanus OT146
====================================

Carbohydrate-active enzymes of this genome, by CAZy family (locus or protein name [GenBank protein]).
Taxonomy ID: 2894201
Lineage: cellular organisms; Bacteria; Pseudomonadati; Pseudomonadota; Gammaproteobacteria; Enterobacterales; Enterobacteriaceae; Citrobacter
Glycoside Hydrolases (GH) in 63 proteins; GlycosylTransferases (GT) in 44 proteins; Polysaccharide Lyases (PL) in 2 proteins; Carbohydrate Esterases (CE) in 4 proteins; Carbohydrate-Binding Modules (CBM) in 8 proteins

GH1
  NMD08_07355 [XEK86007.1]
  NMD08_05890 [XEK85739.1]
  NMD08_07490 [XEK86031.1]
  NMD08_00250 [XEK84712.1]
  NMD08_04960 (BglA) [XEK85565.1]
GH2
  NMD08_20200 [XEK83682.1]
  NMD08_03235 (EbgA) [XEK85271.1]
GH3
  NMD08_15615 (NagZ) [XEK82831.1]
  NMD08_09290 (BglX) [XEK86366.1]
GH4
  NMD08_23470 [XEK84278.1]
  NMD08_15010 [XEK82724.1]
  NMD08_00115 [XEK84686.1]
GH5
  NMD08_22875 [XEK84176.1]
GH13
  NMD08_10290 (AmyA) [XEK86556.1]
  NMD08_22710 (TreC) [XEK84143.1]
  NMD08_00915 (MalS) [XEK84837.1]
  NMD08_24565 [XEK84470.1]
  NMD08_12060 [XEK86876.1]
GH23
  NMD08_22050 (SltY) [XEK84026.1]
  NMD08_04635 (MltC) [XEK85504.1]
  NMD08_11370 (EmtA) [XEK86753.1]
  NMD08_06930 (MltF) [XEK85924.1]
GH23+CBM50+CBM50
  NMD08_20870 (MltD) [XEK83807.1]
GH24
  NMD08_01170 (fragment) [XEK84884.1]
  NMD08_10900 [XEK86666.1]
GH31
  NMD08_24825 [XEK84516.1]
  NMD08_00445 (YicI) [XEK84748.1]
GH32
  NMD08_03475 [XEK85313.1]
  NMD08_03515 [XEK85317.1]
  NMD08_03790 [XEK85360.1]
  NMD08_11475 [XEK86768.1]
  NMD08_03750 [XEK85356.1]
  NMD08_24580 [XEK84472.1]
GH33
  NMD08_13925 [XEK82529.1]
GH37
  NMD08_11385 [XEK86755.1]
  NMD08_01185 [XEK84887.1]
GH43
  NMD08_21420 [XEK83904.1]
GH63
  NMD08_03215 (YgjK) [XEK85267.1]
GH65
  NMD08_12095 [XEK86883.1]
GH73
  NMD08_15930 (FlgJ) [XEK82885.1]
GH77
  NMD08_01660 (MalQ) [XEK84977.1]
GH88
  NMD08_04140 [XEK85420.1]
  NMD08_18225 [XEK83316.1]
GH102
  NMD08_05335 (MltA) [XEK85633.1]
GH103
  NMD08_05965 (MltB) [XEK85754.1]
GH105
  NMD08_10575 [XEK86607.1]
GH127
  NMD08_00845 [XEK84824.1]
GH154
  NMD08_04130 [XEK85418.1]
  NMD08_18235 [XEK83318.1]
GH186
  NMD08_12420 [XEK86947.1]
  NMD08_16105 (MdoG) [XEK87122.1]
GHnc
  NMD08_27780 [XEK87551.1]
  NMD08_00165 [XEK84695.1]
  NMD08_00920 [XEK84838.1]
  NMD08_08195 [XEK87054.1]
  NMD08_03565 [XEK85324.1]
  NMD08_26215 [XEK87430.1]
  NMD08_25970 [XEK87383.1]
  NMD08_27915 [XEK87651.1]
GT2
  NMD08_09750 [XEK86456.1]
  NMD08_06280 [XEK85810.1]
  NMD08_16100 (MdoH) [XEK82917.1]
  NMD08_00640 [XEK84786.1]
  NMD08_05085 (PgaC) (fragment) [XEK85588.1]
  NMD08_08685 (ArnC) [XEK86251.1]
  NMD08_09760 [XEK86458.1]
  NMD08_09640 (WcaA) [XEK86434.1]
  NMD08_00675 [XEK84793.1]
  NMD08_09660 (WcaE) [XEK86438.1]
GT4
  NMD08_16480 [XEK82987.1]
  NMD08_06285 [XEK85811.1]
  NMD08_00610 [XEK84780.1]
  NMD08_09685 (WcaI) [XEK86443.1]
  NMD08_06290 [XEK85812.1]
  NMD08_00410 (TviE) [XEK84742.1]
  NMD08_09715 (WcaL) [XEK86449.1]
GT5
  NMD08_01615 (GlgA) [XEK84968.1]
GT8
  NMD08_00625 [XEK84783.1]
  NMD08_00630 [XEK84784.1]
  NMD08_00620 [XEK84782.1]
GT9
  NMD08_00635 (RfaQ) [XEK84785.1]
  NMD08_00655 (RfaF) [XEK84789.1]
  NMD08_00650 (RfaC) [XEK84788.1]
GT19
  NMD08_21020 (LpxB) [XEK83830.1]
GT20
  NMD08_10480 (OtsA) [XEK86590.1]
GT25
  NMD08_09745 [XEK86455.1]
GT26
  NMD08_25235 (RffM) [XEK84584.1]
GT28
  NMD08_21520 (MurG) [XEK83924.1]
GT30
  NMD08_00605 (WaaA) [XEK84779.1]
GT35
  NMD08_01655 (MalP) [XEK84976.1]
  NMD08_01620 (GlgP) [XEK84969.1]
GT51
  NMD08_21200 (MrcB) [XEK83865.1]
  NMD08_02635 (MtgA) [XEK85158.1]
  NMD08_07140 (PbpC) [XEK85965.1]
  NMD08_01755 (MrcA) [XEK84996.1]
GT56
  NMD08_25245 [XEK84586.1]
GT73
  NMD08_15345 (WaaZ) [XEK82783.1]
GT83
  NMD08_08670 (ArnT) [XEK86248.1]
GT119
  NMD08_18585 (MrdB) [XEK83378.1]
  NMD08_21525 (FtsW) [XEK83925.1]
GT120
  NMD08_25240 (WzyE) [XEK84585.1]
GT121
  NMD08_00645 [XEK84787.1]
GTnc
  NMD08_09650 (WcaC) [XEK86436.1]
PL17
  NMD08_00025 [XEK84670.1]
PL38
  NMD08_00030 [XEK84671.1]
CE4+GH153
  NMD08_05080 (PgaB) [XEK85587.1]
CE8
  NMD08_17865 [XEK83252.1]
CE9
  NMD08_18425 (NagA) [XEK83354.1]
CE11
  NMD08_21490 (LpxC) [XEK83918.1]
CBM34+GH13
  NMD08_19850 (MalZ) [XEK83618.1]
CBM48+GH13
  NMD08_01605 (GlgX) [XEK84966.1]
  NMD08_01600 (GlgB) [XEK84965.1]
CBM50
  NMD08_10670 (MepM) [XEK86625.1]
  NMD08_06155 (LysM) [XEK85787.1]
  NMD08_05030 (ActS) [XEK85578.1]
  NMD08_05600 (NlpD) [XEK85685.1]